Glutathione biosynthesis in Exophiala spinifera

Class: Sulfur metabolism. Proteins placed by automatic annotation (unreviewed entries).

Sub-pathway: glutathione from L-cysteine and L-glutamate
Step 1 of 2: glutamate--cysteine ligase (EC 6.3.2.2). Genes: PV08_07130 (A0A0D2B618)
  L-cysteine + L-glutamate + ATP = gamma-L-glutamyl-L-cysteine + ADP + phosphate + H(+) [RHEA:13285]
Step 2 of 2: glutathione synthase (EC 6.3.2.3). Genes: PV08_00965 (A0A0D2BPE4)
  gamma-L-glutamyl-L-cysteine + glycine + ATP = glutathione + ADP + phosphate + H(+) [RHEA:13557]

Not placed at a step:
Other members. Genes: PV08_07406 (A0A0D1ZP92)
